Organism: Actinomyces howellii. Proteins placed by automatic annotation (unreviewed entries).

Sub-pathway: N(2)-acetyl-L-ornithine from L-glutamate
Step 1 of 4: amino-acid N-acetyltransferase (EC 2.3.1.1); glutamate N-acetyltransferase (EC 2.3.1.35). Genes: argJ (NCTC11636_00670, A0A448HEW2)
  L-glutamate + acetyl-CoA = N-acetyl-L-glutamate + CoA + H(+) [RHEA:24292]
  N(2)-acetyl-L-ornithine + L-glutamate = N-acetyl-L-glutamate + L-ornithine [RHEA:15349]
Step 2 of 4: acetylglutamate kinase (EC 2.7.2.8). Genes: argB (NCTC11636_00669, A0A448HEW9)
  N-acetyl-L-glutamate + ATP = N-acetyl-L-glutamyl 5-phosphate + ADP [RHEA:14629]
Step 3 of 4: N-acetyl-gamma-glutamyl-phosphate reductase (EC 1.2.1.38). Genes: argC (NCTC11636_00671, A0A3S4R2D2)
  N-acetyl-L-glutamate 5-semialdehyde + phosphate + NADP(+) = N-acetyl-L-glutamyl 5-phosphate + NADPH + H(+) [RHEA:21588]
Step 4 of 4: acetylornithine transaminase (EC 2.6.1.11). Genes: argD (NCTC11636_00668, A0A3S4R9Z8)
  N(2)-acetyl-L-ornithine + 2-oxoglutarate = N-acetyl-L-glutamate 5-semialdehyde + L-glutamate [RHEA:18049]

Sub-pathway: carbamoyl phosphate from bicarbonate
Step 1 of 1: carbamoyl-phosphate synthase (glutamine-hydrolyzing) (EC 6.3.5.5). Genes: carA (NCTC11636_00317, A0A3S4RE71)
  hydrogencarbonate + L-glutamine + 2 ATP + H2O = carbamoyl phosphate + L-glutamate + 2 ADP + phosphate + 2 H(+) [RHEA:18633]
  L-glutamine + H2O = L-glutamate + NH4(+) [RHEA:15889]
Step 1 of 1: carbamoyl-phosphate synthase (glutamine-hydrolyzing) (EC 6.3.5.5); carbamoyl-phosphate synthase (ammonia) (EC 6.3.4.16). Genes: carB (NCTC11636_00318, A0A448HEC0)
  hydrogencarbonate + L-glutamine + 2 ATP + H2O = carbamoyl phosphate + L-glutamate + 2 ADP + phosphate + 2 H(+) [RHEA:18633]
  hydrogencarbonate + NH4(+) + 2 ATP = carbamoyl phosphate + 2 ADP + phosphate + 2 H(+) [RHEA:18029]

Sub-pathway: L-arginine from L-ornithine and carbamoyl phosphate
Step 2 of 3: argininosuccinate synthase (EC 6.3.4.5). Genes: argG (NCTC11636_00666, A0A3S4V3Q4)
  L-citrulline + L-aspartate + ATP = 2-(N(omega)-L-arginino)succinate + AMP + diphosphate + H(+) [RHEA:10932]
Step 3 of 3: argininosuccinate lyase (EC 4.3.2.1). Genes: argH (NCTC11636_00663, A0A448HEV1)
  2-(N(omega)-L-arginino)succinate = fumarate + L-arginine [RHEA:24020]

Not placed at a step:
Other members. Genes: argR (NCTC11636_00667, A0A3S5EGY1)

Pathway: L-arginine biosynthesis (amino-acid biosynthesis) in Actinomyces howellii.
